Organism: Azorhizobium caulinodans ORS 571, genome GCF_000010525.1 (Alphaproteobacteria); 22 of 26 orthologous groups of one pathway present.

- AlaS, Alanyl-tRNA synthetase (COG0013; EC 6.1.1.7): AZC_RS14760 (WP_012171378.1, 881 aa)
- ArgS, Arginyl-tRNA synthetase (COG0018; EC 6.1.1.19): AZC_RS14505 (WP_012171330.1, 586 aa)
- AspS, Aspartyl-tRNA synthetase (COG0173; EC 6.1.1.12): AZC_RS18850 (WP_012172182.1, 590 aa)
- CysS, Cysteinyl-tRNA synthetase (COG0215; EC 6.1.1.16): AZC_RS09255 (WP_012170312.1, 462 aa)
- GatA, Asp-tRNAAsn/Glu-tRNAGln amidotransferase A subunit or related amidase (COG0154; EC 6.3.5.7): AZC_RS03685 (WP_012169252.1, 473 aa), AZC_RS05425 (WP_012169590.1, 418 aa), AZC_RS07810 (WP_012170043.1, 471 aa), AZC_RS07855 (WP_012170051.1, 591 aa), AZC_RS08000 (WP_012170078.1, 470 aa), AZC_RS10225 (WP_244421823.1, 469 aa), AZC_RS10470 (WP_012170547.1, 497 aa), AZC_RS10580 (WP_012170569.1, 469 aa), AZC_RS12925 (WP_012171025.1, 422 aa), AZC_RS13325 (WP_043879334.1, 493 aa), AZC_RS13560 (WP_012171147.1, 477 aa), AZC_RS13570 (WP_012171148.1, 475 aa), AZC_RS13610 (WP_012171156.1, 479 aa), AZC_RS13620 (WP_012171157.1, 442 aa), AZC_RS13625 (WP_012171158.1, 436 aa), AZC_RS13930 (WP_012171217.1, 463 aa), AZC_RS14710 (WP_012171368.1, 493 aa), AZC_RS16520 (WP_012171728.1, 458 aa), AZC_RS17055 (WP_012171835.1, 498 aa), AZC_RS21470 (WP_012172707.1, 449 aa), AZC_RS22700 (WP_012172949.1, 497 aa)
- GatB, Asp-tRNAAsn/Glu-tRNAGln amidotransferase B subunit (COG0064): AZC_RS14725 (WP_012171371.1, 492 aa)
- GatC, Asp-tRNAAsn/Glu-tRNAGln amidotransferase C subunit (COG0721): AZC_RS14705 (WP_012171367.1, 95 aa)
- GlyS, Glycyl-tRNA synthetase beta subunit (COG0751; EC 6.1.1.14): AZC_RS05290 (WP_012169563.1, 744 aa)
- GlyQ, Glycyl-tRNA synthetase alpha subunit (COG0752; EC 6.1.1.14): AZC_RS05275 (WP_173362992.1, 309 aa)
- HisS, Histidyl-tRNA synthetase (COG0124; EC 6.1.1.21): AZC_RS21735 (WP_012172754.1, 502 aa)
- IleS, Isoleucyl-tRNA synthetase (COG0060; EC 6.1.1.5): AZC_RS21760 (WP_043879721.1, 1001 aa)
- LeuS, Leucyl-tRNA synthetase (COG0495; EC 6.1.1.4): AZC_RS02880 (WP_012169098.1, 874 aa)
- LysS, Lysyl-tRNA synthetase (class I) (COG1384; EC 6.1.1.6): AZC_RS01945 (WP_012168911.1, 551 aa)
- MetG, Methionyl-tRNA synthetase (COG0143; EC 6.1.1.10): AZC_RS11265 (WP_043879239.1, 520 aa)
- PheS, Phenylalanyl-tRNA synthetase alpha subunit (COG0016; EC 6.1.1.20): AZC_RS22820 (WP_012172968.1, 369 aa)
- PheT, Phenylalanyl-tRNA synthetase beta subunit (COG0072; EC 6.1.1.20): AZC_RS22825 (WP_012172969.1, 803 aa)
- ProS, Prolyl-tRNA synthetase (COG0442; EC 6.1.1.15): AZC_RS08750 (WP_012170214.1, 440 aa)
- SerS, Seryl-tRNA synthetase (COG0172; EC 6.1.1.11): AZC_RS09015 (WP_012170267.1, 445 aa), AZC_RS22685 (WP_012172946.1, 311 aa)
- TrpS, Tryptophanyl-tRNA synthetase (COG0180; EC 6.1.1.2): AZC_RS22065 (WP_043879734.1, 345 aa)
- TyrS, Tyrosyl-tRNA synthetase (COG0162; EC 6.1.1.1): AZC_RS18650 (WP_012172142.1, 437 aa)
- ThrS, Threonyl-tRNA synthetase (COG0441; EC 6.1.1.3): AZC_RS04855 (WP_043878908.1, 658 aa)
- ValS, Valyl-tRNA synthetase (COG0525; EC 6.1.1.9): AZC_RS14550 (WP_012171339.1, 926 aa)
Not found in this genome: AsnS (COG0017), GRS1 (COG0423), LysU (COG1190), SepRS (COG2024)

Pathway or system: Aminoacyl-tRNA synthetases.
